# lansoprazole pharmacokinetics pathway

Organism: Ictidomys tridecemlineatus
Source: Rat Genome Database Pathway Ontology annotations
Evidence codes: ISO sequence orthology

The pathway of processing - absorption, distribution, metabolism or elimination - of lansoprazole, a compound in the class of proton pump inhibitors pharmacologically related to omeprazole. Genetic variations can result in changes in the availability of the drug.

Genes annotated directly (2):
- Atp4a (ATPase H+/K+ transporting subunit alpha): ISO from SMPDB
- Atp4b (ATPase H+/K+ transporting subunit beta): ISO from SMPDB

Identifier: PW:0001964
Parent terms: is a lansoprazole drug pathway
